Organism: Aegilops tauschii
Source: PlantRegMap (part 3 of 3)
Method: promoter scan with the factor's binding motif, no further support

Genes with the motif in their promoter, continued:
F775_30290, F775_19997, F775_25671, F775_26493, F775_07189, F775_19336, F775_19681, F775_18910, F775_01202, F775_43766, F775_06856, F775_04382, F775_30169, F775_03808, F775_21664, F775_12566, F775_21120, F775_01319, F775_09394, F775_01231, F775_32020, F775_25391, F775_27316, F775_24576, F775_24548,
F775_03388, F775_30357, F775_07978, F775_10873, F775_17936, F775_17070, F775_31295, F775_24710, F775_24592, F775_17555, F775_05782, F775_13330, F775_04522, F775_01025, F775_24126, F775_27526, F775_52459, F775_44047, F775_09131, F775_17494, F775_17394, F775_25414, F775_32286, F775_28673, F775_13127,
F775_11076, F775_31916, F775_08863, F775_22894, F775_19088, F775_42410, F775_13811, F775_52088, F775_23097, F775_43458, F775_29565, F775_01964, F775_25962, F775_08257, F775_29955, F775_31727, F775_21188, F775_20709, F775_23930, F775_26658, F775_13979, F775_08561, F775_28730, F775_10123, F775_11451,
F775_20481, F775_07958, F775_28397, F775_28080, F775_11484, F775_07518, F775_16346, F775_16239, F775_13319, F775_04068, F775_26387, F775_17058, F775_21673, F775_14586, F775_08994, F775_31907, F775_00789, F775_13906, F775_27769, F775_03480, F775_13975, F775_20105, F775_16807, F775_24182, F775_19219,
F775_31264, F775_05716, F775_02223, F775_06846, F775_12158, F775_20360, F775_01642, F775_01630, F775_13907, F775_00006, F775_18200, F775_43340, F775_28625, F775_05644, F775_30817, F775_23993, F775_24466, F775_24237, F775_07508, F775_18492, F775_25655, F775_16956, F775_28305, F775_27726, F775_05575,
F775_11317, F775_10456, F775_27502, F775_20737, F775_14850, F775_11955, F775_29069, F775_52423, F775_07207, F775_02156, F775_07369, F775_18758, EPlATAG00000000244, F775_29923, F775_29120, F775_00370, F775_29335, F775_28548, F775_29190, F775_00353, F775_18048, EPlATAG00000002502, F775_24278, F775_32023, F775_15674,
F775_11512, F775_30781, F775_16380, F775_30240, F775_20713, F775_28766, F775_26217, F775_09265, F775_06218, F775_32698, F775_11566, F775_03851, F775_43444, F775_26442, F775_29870, F775_32334, F775_20549, F775_25103, F775_26597, F775_05521, F775_31383, F775_26164, F775_06097, F775_05205, F775_19389,
F775_03036, F775_04895, F775_06139, F775_16859, F775_04052, F775_20341, F775_03519, F775_25494, F775_12246, F775_07031, F775_08789, F775_12780, F775_43024, F775_12121, F775_17079, F775_05501, F775_19548, F775_43455, F775_20364, F775_09614, F775_31318, F775_31197, F775_24041, F775_05935, F775_08355,
F775_16964, F775_03242, F775_00360, F775_08404, F775_08349, F775_17740, F775_08253, F775_42384, F775_20309, F775_03253, F775_31241, F775_06973, F775_28222, F775_20534, EPlATAG00000001099, F775_04759, F775_32703, F775_33070, F775_43276, F775_28303, F775_09425, F775_03714, F775_08469, F775_19789, F775_14742,
F775_20824, F775_08176, F775_31774, F775_43626, F775_43532, F775_14772, F775_14646, F775_10015, F775_23021, F775_09210, F775_20756, F775_29279, F775_43491, F775_31599, F775_32613, F775_05146, F775_29799, F775_32318, F775_09063, F775_02831, F775_12215, F775_17829, F775_21597, F775_00871, F775_03485,
F775_28510, F775_20179, F775_30958, F775_18210, F775_14607, F775_12623, F775_25386, F775_08246, F775_42960, F775_31390, F775_24725, F775_02876, F775_12101, F775_26348, F775_04219, F775_28906, F775_05013, F775_42600, F775_19261, F775_27831, F775_23914, F775_12729, F775_30827, F775_32410, F775_30086,
F775_12153, F775_15028, F775_42419, F775_22295, F775_19195, F775_23739, F775_10200, F775_14197, F775_28223, F775_22532, F775_12065, F775_05231, F775_07878, F775_05827, F775_28853, F775_29331, F775_42399, F775_00382, F775_18308, F775_05459, F775_11242, F775_17424, F775_17583, F775_28769, F775_16998,
F775_26382, F775_25961, F775_02782, F775_28652, F775_29477, F775_29912, F775_17831, F775_11381, F775_42628, F775_08154, F775_04640, F775_23915, F775_08779, F775_10381, F775_30349, F775_31432, F775_11511, F775_17852, F775_32739, F775_07279, F775_33293, F775_13663, F775_08504, F775_30455, F775_05749,
F775_12218, F775_01691, F775_16732, F775_04501, F775_16706, F775_14562, F775_20005, F775_04690, F775_31863, F775_15942, F775_14926, F775_02985, F775_21927, F775_00080, F775_05533, F775_10074, F775_06242, F775_05586, F775_07231, F775_23748, F775_27991, F775_09119, F775_29144, F775_18587, F775_00385,
F775_07311, F775_16946, F775_09996, F775_32581, F775_18787, F775_52276, EPlATAG00000002279, F775_11950, F775_28327, F775_31894, F775_43222, F775_29849, F775_20546, F775_17222, F775_04845, F775_26742, F775_32965, F775_43223, F775_25727, F775_30410, F775_05965, F775_31976, F775_15017, F775_11258, F775_52319,
F775_06502, F775_22802, F775_14775, F775_25899, F775_32505, F775_52138, F775_23896, F775_27627, F775_31382, F775_31767, F775_17840, F775_30948, F775_07320, F775_12446, F775_20200, F775_05127, F775_01499, F775_31796, F775_16674, F775_17942, F775_06597, F775_52692, F775_32637, F775_31451, F775_20598,
F775_19938, F775_28720, F775_19986, F775_05048, F775_11881, F775_43041, F775_05291, F775_19024, F775_02977, F775_29140, F775_01243, F775_05628, F775_24272, F775_00746, F775_20758, F775_52478, F775_00885, F775_09086, F775_19074, F775_20357, F775_05883, EPlATAG00000002062, F775_32152, F775_29293, F775_26962,
F775_05309, F775_04957, F775_19257, F775_21758, F775_00651, F775_28570, F775_19970, F775_25579, F775_04319, F775_23697, F775_32210, F775_05288, F775_27032, F775_31959, F775_27869, F775_13318, F775_06221, F775_15863, F775_42321, F775_42514, F775_15709, F775_16087, F775_19248, F775_04594, F775_26975,
F775_32279, F775_03578, F775_00403, F775_31938, F775_29940, F775_17371, F775_01849, F775_28492, F775_13367, F775_43608, F775_22062, F775_25923, F775_01702, F775_31997, F775_52707, F775_00136, F775_26802, F775_27368, F775_01673, F775_26819, F775_43273, F775_32576, F775_43013, F775_07058, F775_20087,
F775_20062, F775_30087, F775_26333, F775_01021, F775_10666, F775_18405, F775_14040, F775_06810, F775_09173, F775_17716, EPlATAG00000002050, F775_30415, F775_32049, F775_24964, F775_17233, F775_13507, F775_11353, F775_30049, F775_27678, F775_42597, F775_18232, F775_06819, F775_00094, F775_05198, F775_43638,
F775_21559, F775_28898, F775_21923, F775_20198, F775_30390, F775_02643, F775_27430, F775_07717, F775_09513, F775_16439, F775_22540, F775_19482, F775_31349, F775_15826, F775_07484, F775_07802, F775_20154, F775_01930, F775_15681, F775_31272, F775_15134, F775_09308, F775_27383, F775_27832, F775_23111,
F775_27272, F775_23066, F775_27391, F775_32962, F775_10499, F775_22050, F775_33156, F775_19967, F775_21829, F775_27684, F775_01318, F775_11073, F775_24394, F775_27421, F775_32115, F775_23536, F775_30761, F775_11699, F775_07125, F775_04076, F775_14988, F775_06594, F775_09910, F775_10216, F775_43966,
F775_09066, F775_04449, F775_21310, F775_01164, F775_13110, F775_10717, F775_03354, F775_16296, F775_12794, F775_43378, F775_29730, F775_19989, F775_43600, F775_18219, F775_26511, F775_21958, F775_28199, F775_09401, F775_28350, F775_11777, F775_21034, F775_52422, F775_14860, F775_04304, F775_22650,
F775_17792, F775_43206, F775_20335, F775_27878, F775_32340, F775_06486, F775_14626, F775_06955, F775_26085, F775_17553, F775_09136, F775_10969, F775_05680, F775_16765, F775_13402, F775_06760, F775_05121, F775_23758, F775_21058, F775_31825, F775_18138, F775_30790, F775_14793, F775_06996, F775_01477,
F775_11417, F775_03080, F775_05934, F775_24868, F775_18338, F775_44076, F775_31744, F775_11767, F775_15195, F775_07261, F775_14034, F775_43120, F775_00240, F775_01409, F775_04841, F775_05253, F775_11536, F775_20723, F775_03399, F775_30472, F775_06144, F775_23014, F775_44079, F775_32770, F775_23077,
F775_12199, F775_18513, F775_43523, F775_15339, EPlATAG00000002156, F775_09417, F775_21497, F775_13856, F775_04114, F775_23140, F775_28426, F775_04925, F775_18290, F775_00449, F775_27515, F775_25804, F775_32408, F775_09395, F775_18547, F775_29567, F775_18031, F775_04770, F775_26127, F775_24747, F775_07981,
F775_23898, F775_26135, F775_26584, F775_13351, F775_23431, F775_09103, F775_17460, F775_26151, F775_01725, F775_42989, F775_28923, F775_25814, F775_16171, F775_06561, F775_32726, F775_10274, F775_13886, F775_04278, F775_14389, F775_26781, F775_01050, F775_23796, F775_25202, F775_07887, F775_29858,
F775_07895, F775_43091, F775_29425, F775_23283, F775_13251, F775_13055, F775_07845, F775_10417, F775_22450, F775_32575, F775_05940, F775_42671, F775_27486, F775_20372, F775_02670, F775_01493, F775_30360, F775_25806, F775_06358, F775_02049, F775_32300, F775_02121, F775_01786, F775_23814, F775_19694,
F775_09242, F775_15122, F775_08542, F775_25892, F775_23149, F775_15518, F775_07512, F775_42750, F775_00290, F775_11226, F775_26341, F775_09180, F775_00567, F775_19861, F775_22179, F775_42269, F775_08436, F775_06118, F775_30786, F775_28788, F775_24854, F775_13638, F775_06511, F775_11190, F775_05894,
F775_52559, F775_06131, F775_08981, F775_02623, F775_16235, F775_15762, F775_11367, F775_08977, F775_43591, F775_30841, F775_18441, F775_01167, F775_29217, F775_02165, F775_17087, F775_26405, F775_18378, F775_15866, F775_09621, F775_25720, F775_13964, F775_21060, F775_17166, F775_12708, F775_27864,
F775_05107, F775_29934, F775_02280, F775_29465, F775_30562, F775_32197, F775_31244, F775_32981, F775_12064, F775_06610, F775_20342, F775_13122, F775_22468, F775_18385, F775_17014, F775_21560, F775_12451, F775_14379, F775_20215, F775_17564, F775_12517, F775_10936, F775_19374, F775_43238, F775_12103,
F775_32854, F775_17366, F775_20248, F775_01813, F775_22137, F775_01780, F775_24004, F775_09962, F775_07156, F775_15435, F775_05141, F775_21518, F775_17827, F775_05863, F775_05901, F775_06732, F775_26699, F775_28078, F775_02586, F775_02622, F775_03353, F775_13375, F775_24399, F775_08477, F775_27021,
F775_52230, F775_22279, F775_08278, F775_15937, F775_06197, F775_16470, F775_07535, F775_05932, F775_08628, F775_04155, F775_26754, F775_20354, F775_30733, F775_01851, F775_21322, F775_24398, F775_26166, F775_17234, F775_02665, F775_32399, F775_19179, F775_11679, F775_20938, F775_21065, F775_28458,
F775_31283, F775_03599, F775_19534, F775_42933, F775_12107, F775_43261, F775_29404, F775_02134, F775_16714, F775_43681, F775_17422, F775_08662, F775_17447, F775_27300, F775_42704, F775_12433, F775_27596, F775_15456, F775_42371, F775_22437, F775_18296, F775_03448, F775_00751, F775_01051, F775_02345,
F775_22611, F775_42525, F775_05204, F775_12269, F775_12450, F775_12786, F775_08998, F775_04427, F775_08922, F775_05945, F775_06494, F775_31275, F775_31629, F775_19068, F775_07530, F775_09165, F775_17062, F775_20531, EPlATAG00000001217, F775_12284, F775_28528, F775_24824, F775_10085, F775_15288, F775_15963,
F775_07356, F775_00617, F775_14220, F775_13485, F775_08014, F775_14108, F775_03834, F775_27895, F775_11593, F775_09808, F775_04723, F775_06908, F775_27567, F775_25334, F775_14698, F775_00697, F775_12320, F775_30988, F775_17369, F775_30201, F775_17690, F775_10470, F775_05534, F775_43086, F775_07424,
F775_43648, F775_11600, F775_24089, F775_10057, F775_32746, F775_28394, F775_28522, F775_18077, EPlATAG00000000909, F775_31611, F775_19635, F775_06394, F775_03440, F775_07767, F775_27877, F775_27291, F775_26677, F775_01525, F775_07051, F775_26170, EPlATAG00000001541, F775_16562, F775_19353, F775_42670, F775_14979,
F775_26820, F775_11668, F775_23414, F775_02359, F775_02164, F775_23798, F775_31097, F775_32137, F775_28288, F775_02091, F775_02210, F775_26923, F775_19646, F775_08074, F775_04396, F775_03873, F775_20459, F775_19821, F775_24954, F775_14191, F775_43679, F775_06288, F775_02195, F775_27108, F775_21325,
F775_19664, F775_26988, F775_08265, F775_08462, F775_14251, F775_07255, F775_04750, F775_28991, F775_15627, F775_17707, F775_30891, F775_17275, F775_08383, F775_27753, F775_03318, F775_22702, F775_12575, F775_20771, F775_43112, F775_52079, F775_44015, F775_11075, F775_31971, F775_18062, F775_09449,
F775_30653, F775_24524, F775_29388, F775_24019, F775_26890, F775_30548, F775_09600, F775_13463, F775_06548, EPlATAG00000000097, F775_14945, F775_07881, F775_12860, F775_26360, F775_04066, F775_44025, F775_52052, F775_28980, F775_11106, F775_26206, F775_04849, F775_14892, F775_43597, F775_27870, F775_15544,
F775_29543, F775_16467, F775_05953, F775_12388, F775_26311, F775_22705, F775_00682, F775_15127, F775_13853, F775_11715, F775_17225, F775_26500, F775_03150, F775_25215, F775_07503, F775_43078, F775_08136, F775_02057, F775_32940, F775_26216, F775_20750, F775_19070, F775_31610, F775_21384, F775_25071,
EPlATAG00000000394, F775_27809, F775_15086, F775_19577, F775_05791, F775_03890, F775_16128, F775_43640, F775_22850, F775_24827, F775_29124, F775_12709, F775_05104, F775_01772, F775_02916, F775_00125, EPlATAG00000001398, F775_05284, F775_12997, F775_19964, F775_14334, F775_02204, F775_11872, F775_20328, F775_09875,
F775_11687, F775_02679, F775_07793, F775_20615, F775_02952, F775_30195, F775_12691, F775_30708, F775_26921, F775_26407, F775_24626, F775_15059, F775_17342, F775_01998, F775_04686, F775_05293, F775_09765, F775_32462, F775_21764, F775_27608, F775_11164, F775_06454, F775_42276, F775_19779, F775_01620,
F775_32140, F775_25488, F775_11067, F775_30820, F775_15763, F775_26069, F775_42843, F775_02260, F775_42886, F775_27561, F775_21067, F775_10416, F775_19394, F775_20953, F775_27516, F775_43375, F775_23107, F775_12506, F775_28558, F775_26431, F775_21575, F775_26725, F775_08478, F775_00076, F775_12207,
F775_16880, F775_19606, F775_25947, F775_11605, F775_42846, F775_00657, F775_18977, F775_07187, F775_05327, F775_12957, F775_27778, F775_33077, F775_29540, F775_42953, F775_05857, F775_07040, F775_20841, F775_20545, F775_29643, F775_09070, F775_21561, F775_17254, F775_18615, F775_08762, F775_13324,
F775_18677, F775_16808, F775_09540, F775_07006, F775_21993, F775_00084, F775_12815, F775_43307, F775_24010, F775_03895, F775_25585, F775_24385, F775_16763, F775_18280, F775_12309, F775_31054, F775_31139, F775_30656, F775_28793, F775_43794, F775_30341, F775_32047, F775_11823, F775_19551, F775_13760,
F775_31051, F775_00967, F775_31367, F775_00962, F775_19458, F775_25802, F775_29121, F775_13957, F775_00499, F775_42273, F775_11042, F775_08233, F775_30106, F775_14023, F775_25495, F775_14160, F775_22124, F775_25422, F775_23034, F775_42569, F775_24978, F775_20410, F775_07668, F775_28549, F775_42277,
F775_11686, F775_11403, F775_52404, F775_17886, F775_10780, F775_26306, F775_05905, F775_06785, F775_10844, F775_20126, F775_20284, F775_24341, F775_21228, F775_31157, F775_43077, F775_33044, F775_16862, F775_06841, F775_28230, F775_31967, F775_08256, F775_28086, F775_26435, F775_05686, F775_26374,
F775_21111, F775_21571, F775_29337, F775_02151, F775_13016, F775_43942, F775_22092, F775_31263, F775_01198, F775_28043, F775_26739, F775_02384, F775_44098, F775_32678, F775_03006, F775_08509, F775_10510, F775_19241, F775_03188, F775_06356, F775_22418, F775_42882, EPlATAG00000001204, F775_07742, F775_17658,
F775_09468, F775_22548, F775_19686, F775_01117, F775_16631, F775_18925, F775_10659, F775_43187, F775_29578, F775_06379, F775_26839, F775_27559, F775_10958, F775_26124, F775_07702, F775_00686, F775_05114, F775_01256, F775_42620, F775_16829, F775_16407, F775_24448, F775_06489, F775_32335, F775_16002,
F775_09571, F775_02960, F775_09664, F775_07084, F775_26665, F775_14205, F775_30221, F775_09485, F775_52057, F775_24973, F775_05914, F775_21214, F775_30787, F775_12216, F775_09860, F775_20774, F775_01311, F775_29839, F775_13377, F775_32364, F775_05286, F775_23989, F775_20560, F775_43799, F775_24975,
F775_31551, F775_21434, F775_25043, F775_27142, F775_07638, F775_07120, F775_31493, F775_14171, F775_05334, F775_05588, F775_05296, F775_30399, F775_15068, F775_32847, F775_02621, F775_52721, F775_10261, F775_12678, F775_04208, F775_21647, F775_01590, F775_13526, F775_06264, F775_05669, F775_06550,
F775_31437, F775_42904, F775_09988, F775_15905, F775_15705, F775_28006, F775_11188, F775_31978, F775_07748, F775_14217, F775_43562, F775_32502, F775_02034, F775_32212, F775_32475, F775_26025, F775_03129, F775_20665, F775_07656, F775_28567, F775_16111, F775_10532, F775_05525, F775_07143, F775_01665,
F775_13941, F775_11215, F775_31300, F775_24503, F775_28011, F775_09364, F775_19568, F775_21033, F775_20717, F775_32870, F775_27764, F775_01553, F775_32585, F775_10065, F775_42867, F775_21836, F775_26942, F775_15131, F775_43177, F775_09918, F775_52612, F775_05245, F775_17335, F775_08611, F775_05635,
F775_27817, F775_04069, F775_01799, F775_08942, F775_29386, F775_19036, F775_15219, F775_42342, F775_21248, F775_33246, F775_12865, F775_14270, F775_18124, F775_15837, F775_30972, F775_18785, F775_15688, F775_52490, F775_09853, F775_22440, F775_05913, F775_32200, F775_29784, F775_02664, F775_24347,
F775_26583, F775_03897, F775_23938, F775_43350, F775_06229, F775_19187, F775_22837, F775_07588, F775_42622, F775_15455, F775_07715, F775_15103, F775_42346, F775_19201, F775_26970, F775_26277, F775_12482, F775_10700, F775_31151, F775_31697, F775_15650, F775_31239, F775_33025, F775_25942, F775_20726,
F775_30437, F775_05044, F775_29548, F775_21464, F775_05797, F775_05170, F775_26984, F775_04320, F775_04730, F775_31010, F775_23816, F775_21442, F775_12123, F775_18628, F775_02275, F775_04410, F775_25121, F775_29664, F775_27157, F775_44055, F775_14335, F775_24609, F775_24166, F775_10449, F775_03766,
F775_09498, F775_20369, F775_30070, F775_05285, F775_28470, F775_07670, F775_09153, F775_17263, F775_26904, F775_09514, F775_27236, F775_29145, F775_17397, F775_09564, F775_08771, F775_32079, F775_52495, F775_15559, F775_33299, F775_16149, F775_30665, F775_01744, F775_08091, F775_21784, F775_20138,
F775_05687, F775_32555, F775_21184, F775_04515, F775_31359, F775_10302, F775_03358, F775_11739, F775_29320, F775_17278, F775_11594, F775_26595, F775_27222, F775_04469, F775_06490, F775_19443, F775_04805, F775_18638, F775_25578, F775_24649, F775_18202, F775_26198, F775_10650, F775_09072, F775_32712,
F775_11142, F775_24571, F775_25768, F775_01885, F775_00277, F775_32539, F775_26226, F775_52446, F775_14045, F775_14969, F775_05470, F775_22165, F775_31749, F775_14308, F775_02697, F775_03121, F775_44021, F775_03705, F775_18127, F775_10081, F775_08224, F775_22888, F775_18525, F775_05735, F775_07532,
F775_02847, F775_31153, F775_32644, F775_02025, EPlATAG00000000942, F775_29674, F775_01600, F775_21965, F775_13194, F775_19264, F775_17323, F775_28346, F775_04556, F775_29137, F775_17730, F775_20654, F775_26246, F775_19215, F775_14893, F775_14341, F775_22460, F775_05148, F775_23229, F775_43958, F775_10749,
F775_04574, F775_11263, F775_22232, F775_25952, F775_32755, F775_03426, F775_43482, F775_24927, F775_29409, F775_02458, F775_13711, F775_23215, F775_03307, F775_17148, F775_28562, F775_11483, F775_30939, F775_26188, F775_19876, F775_30310, F775_10259, F775_43791, F775_16083, F775_15792, F775_01528,
F775_29626, F775_31023, F775_10740, F775_09577, F775_07664, F775_30336, F775_13444, F775_28822, F775_02693, F775_12510, F775_16440, F775_05998, F775_15415, F775_29054, F775_06598, F775_28509, F775_12862, F775_30763, F775_42267, F775_14530, F775_32070, F775_27418, F775_29483, F775_20629, F775_43899,
F775_13967, F775_28777, F775_52719, F775_29392, F775_08620, F775_09552, F775_42779, F775_09494, F775_12400, F775_18751, F775_07357, F775_15861, F775_24523, F775_06389, EPlATAG00000000848, F775_22728, F775_23817, F775_00704, F775_19097, F775_27560, F775_15919, F775_02778, F775_23474, F775_23302, F775_11927,
F775_00239, F775_23613, F775_15925, F775_07730, F775_08340, F775_15313, F775_43023, F775_27097, F775_25712, F775_04297, F775_29408, F775_26175, F775_06497, F775_15389, F775_05595, F775_28318, F775_27748, F775_29510, F775_11439, F775_28645, F775_10001, F775_09955, F775_07923, F775_28667, F775_11271,
F775_26292, EPlATAG00000003078, F775_23597, F775_08740, F775_03063, F775_12102, EPlATAG00000000077, F775_12511, F775_15008, F775_24853, F775_06353, F775_06853, F775_15388, F775_29090, F775_26687, F775_22960, F775_28919, F775_09931, F775_06641, F775_33302, F775_12094, F775_05994, F775_25287, F775_26423, F775_20475,
F775_11956, F775_23224, F775_18951, F775_42473, F775_29856, F775_17339, F775_31278, F775_03691, F775_20820, F775_06208, F775_31130, F775_03149, F775_10040, F775_43743, F775_32130, F775_27673, F775_17626, F775_25003, F775_00593, F775_10346, F775_03869, F775_23068, F775_31538, F775_07906, F775_24539,
F775_27177, F775_43798, F775_27078, F775_07672, F775_42511, F775_52123, F775_13676, F775_06228, F775_15194, F775_24245, F775_10541, F775_07407, F775_30059, F775_31441, F775_16145, F775_19387, F775_08282, F775_18257, F775_22760, F775_20074, F775_20803, F775_32426, F775_11150, F775_25706, F775_22999,
F775_52461, F775_22817, F775_29243, F775_18183, F775_01839, F775_42742, F775_09979, F775_27323, F775_02144, F775_30367, F775_28123, F775_03924, F775_06571, F775_06100, F775_25508, F775_08887, F775_32406, F775_20117, F775_31815, F775_20125, F775_31248, F775_27451, F775_09244, F775_12950, F775_14914,
F775_02103, F775_05594, F775_24934, F775_31659, F775_30463, F775_12606, F775_08275, F775_30272, F775_00586, F775_32781, F775_21585, F775_14395, F775_11675, F775_14861, F775_29251, F775_52160, F775_19142, F775_32291, F775_20808, F775_13304, F775_05867, F775_15907, F775_19604, F775_02636, F775_13307,
F775_08935, F775_43054, F775_06895, F775_06614, F775_06901, F775_07968, F775_19634, F775_32194, F775_29112, F775_28052, F775_14764, F775_18914, F775_09362, F775_11980, F775_13731, F775_08647, F775_27562, F775_24484, F775_00737, F775_04490, F775_14668, F775_12365, F775_25101, F775_32394, F775_09044,
F775_10704, F775_32157, F775_31974, F775_17348, F775_04803, F775_14447, F775_33144, F775_20040, F775_42638, F775_42823, F775_43594, F775_24584, F775_21163, F775_16167, F775_32758, F775_04846, F775_18614, F775_52533, F775_43651, F775_13729, F775_06986, F775_52450, F775_30172, F775_31737, F775_27588,
F775_30867, F775_26003, F775_28846, F775_22476, F775_22054, F775_10978, F775_21330, F775_19217, F775_05504, F775_17697, F775_06421, F775_06982, F775_22691, F775_42667, F775_52616, F775_04437, F775_20768, F775_14853, F775_32136, F775_23766, F775_07928, F775_27254, F775_01576, F775_24401, F775_15615,
F775_15280, F775_15216, F775_26548, F775_16922, F775_24578, F775_02525, F775_13525, F775_10930, F775_12189, F775_26071, F775_08211, F775_42367, F775_08971, F775_11646, F775_00466, F775_29524, F775_20136, F775_01689, F775_26655, F775_17018, EPlATAG00000002518, F775_26110, F775_01121, F775_07097, F775_09140,
F775_02998, F775_15506, F775_31227, F775_03931, F775_10327, F775_21150, F775_04646, F775_43075, F775_43992, F775_43610, F775_42476, F775_08440, F775_03603, F775_01420, EPlATAG00000001546, F775_06065, F775_26119, F775_26304, F775_43489, F775_26918, F775_25333, F775_29115, F775_19869, F775_26322, F775_43767,
F775_14790, F775_21637, F775_52413, F775_09651, F775_30844, F775_32733, F775_08873, F775_08937, F775_28433, F775_05602, F775_22002, F775_11096, F775_29903, F775_17931, F775_19585, F775_03479, F775_01003, F775_43323, F775_20499, F775_27390, F775_13736, F775_16305, F775_05340, F775_43776, F775_31722,
F775_31041, F775_01260, F775_28347, F775_08842, F775_12049, F775_30991, F775_06427, F775_06348, F775_30719, F775_43997, F775_07795, F775_22155, F775_13147, F775_15311, F775_12393, F775_07144, F775_26040, F775_43079, F775_06702, F775_32386, F775_28639, F775_32022, F775_29416, F775_14884, F775_03189,
F775_30565, F775_06995, F775_30429, F775_12027, F775_10141, F775_24294, F775_43272, F775_14523, F775_13455, F775_18680, F775_08993, F775_21732, F775_43487, F775_18055, F775_28204, F775_13397, F775_33251, F775_31000, F775_17285, F775_32058, F775_15983, F775_30804, F775_44071, F775_10220, F775_30166,
F775_06040, F775_26111, F775_09774, F775_10846, F775_02207, F775_04464, F775_43048, F775_08054, F775_43637, F775_16559, F775_09042, F775_13514, F775_27677, F775_26867, F775_25539, F775_29952, F775_29462, F775_32192, F775_11184, F775_26491, F775_27221, F775_09999, F775_26468, F775_16009, F775_29691,
F775_04457, F775_29189, F775_04153, F775_05488, F775_06217, F775_32842, F775_01137, F775_06345, F775_12277, F775_22844, F775_28979, F775_08692, F775_31448, F775_07124, F775_07088, F775_11407, F775_12245, F775_16928, F775_10125, F775_24427, F775_21137, F775_12230, F775_19006, F775_04988, F775_18733,
F775_13987, F775_08021, F775_22600, F775_52232, F775_12459, F775_05012, F775_00454, F775_12441, F775_16537, F775_43947, F775_18690, F775_19280, F775_26132, F775_29274, F775_07939, F775_12224, F775_01417, F775_17937, F775_10474, F775_09968, F775_29677, F775_04479, F775_28275, F775_32185, F775_32121,
F775_04863, F775_06533, F775_24480, F775_08503, F775_02376, F775_14010, F775_01495, EPlATAG00000000095, F775_14857, F775_32636, F775_18466, F775_25837, F775_15385, F775_14540, F775_03168, F775_25435, F775_14663, F775_28804, F775_08645, F775_26851, F775_10333, F775_20495, F775_13268, F775_18179, F775_21613,
F775_18997, F775_31246, F775_02018, F775_25109, F775_07250, F775_05933, F775_16184, F775_09666, F775_13956, F775_32327, F775_05269, F775_03439, F775_30520, F775_27855, F775_19160, F775_07162, F775_05370, F775_08958, F775_16243, F775_19025, F775_09699, F775_00819, F775_12316, F775_28117, F775_25615,
F775_12014, F775_05392, F775_14432, F775_24577, F775_20669, F775_03382, F775_21858, F775_07066, F775_00824, F775_09972, F775_31167, F775_16815, F775_27968, F775_01185, F775_04301, F775_02216, F775_10061, F775_30800, F775_23789, F775_21524, F775_31474, F775_26986, F775_14163, F775_07580, F775_27091,
F775_06035, F775_10625, F775_28144, F775_27050, F775_00538, F775_43910, F775_04940, F775_05360, F775_29500, F775_27641, F775_10808, F775_52545, F775_22156, F775_00078, F775_07597, F775_31674, F775_01043, F775_17514, F775_02743, F775_52601, F775_27471, F775_08336, F775_52256, F775_20537, F775_03020,
F775_09905, F775_06102, F775_31084, F775_17897, F775_25314, F775_27036, F775_27098, F775_09371, F775_00830, F775_27420, F775_05754, F775_30870, F775_05010, F775_07785, F775_02170, F775_00620, F775_01211, F775_52218, F775_17416, F775_28060, F775_04914, F775_43782, F775_08481, F775_44032, F775_02883,
F775_26471, F775_02267, F775_27537, F775_05874, F775_07078, F775_15126, F775_24391, F775_43033, F775_19701, F775_05764, F775_02289, F775_30885, F775_27723, F775_16725, F775_17981, F775_11260, F775_32783, F775_25197, F775_13797, F775_26399, F775_07100, F775_30013, F775_11086, F775_27330, F775_08795,
F775_20894, F775_22381, F775_52432, F775_11846, F775_19316, F775_05492, F775_07083, F775_13600, F775_43004, F775_21595, F775_03349, F775_32173, F775_05302, F775_18815, F775_01961, F775_04047, F775_05268, F775_16348, F775_26160, F775_09844, F775_20625, F775_31768, F775_01034, F775_30600, F775_28409,
EPlATAG00000002633, F775_22519, F775_02708, F775_26724, F775_28647, F775_24343, F775_21477, F775_30427, F775_11261, F775_24463, F775_18370, F775_29753, F775_10822, F775_23666, F775_29507, F775_06988, F775_44094, F775_00555, F775_01298, F775_28827, F775_19772, F775_23966, F775_08791, F775_15365, F775_06677,
F775_16788, F775_04893, F775_42909, F775_31902, F775_29394, F775_32513, EPlATAG00000000056, F775_10940, F775_26159, F775_19183, F775_32373, F775_52694, F775_22780, F775_11914, F775_32036, F775_31579, F775_12231, F775_24816, F775_10387, F775_15971, F775_02685, F775_22597, F775_01773, F775_52146, F775_09533,
F775_09101, F775_06231, F775_05840, F775_07067, F775_30064, F775_23150, F775_11843, F775_31695, F775_25125, F775_13719, F775_06553, F775_03799, F775_20811, F775_09929, F775_19795, F775_09848, F775_24171, F775_05625, F775_29539, F775_03684, F775_00540, F775_28206, F775_30198, F775_20559, F775_20462,
F775_14276, F775_30949, F775_24022, F775_43218, F775_01255, F775_19493, F775_07502, F775_12720, F775_05467, F775_03290, F775_02675, F775_16480, F775_26359, F775_21553, F775_15156, F775_22829, F775_09118, F775_11831, F775_24779, F775_31311, F775_30032, F775_27212, F775_03575, F775_21512, F775_16242,
F775_20108, F775_30973, F775_42601, F775_21019, F775_09625, F775_08773, F775_03128, F775_10155, F775_26262, F775_23736, F775_14730, F775_43968, F775_14797, F775_02673, F775_32929, F775_06027, F775_09104, F775_07202, F775_10263, F775_14488, F775_32699, F775_42308, F775_15449, F775_09144, F775_27735,
F775_03113, F775_06181, F775_10832, F775_27703, F775_05954, F775_03356, F775_12993, F775_14469, F775_33190, F775_31654, F775_21360, F775_29163, F775_31201, F775_31996, F775_28013, F775_31212, F775_00352, F775_18805, F775_22671

Regulon: F775_27248 targets
